NAD(+) biosynthesis in Rubrobacter xylanophilus

Class: Cofactor biosynthesis. Proteins placed by automatic annotation (unreviewed entries).

Sub-pathway: iminoaspartate from L-aspartate (oxidase route)
Step 1 of 1: L-aspartate oxidase (EC 1.4.3.16). Genes: RxyAA322_22290 (A0A510HM15)
  L-aspartate + O2 = iminosuccinate + H2O2 [RHEA:25876]

Sub-pathway: quinolinate from iminoaspartate
Step 1 of 1: quinolinate synthase (EC 2.5.1.72). Genes: nadA (RxyAA322_22310, A0A510HNZ7)
  iminosuccinate + dihydroxyacetone phosphate = quinolinate + phosphate + 2 H2O + H(+) [RHEA:25888]

Sub-pathway: nicotinate D-ribonucleotide from quinolinate
Step 1 of 1: nicotinate-nucleotide diphosphorylase (carboxylating) (EC 2.4.2.19). Genes: nadC (RxyAA322_22300, A0A510HK29)
  nicotinate beta-D-ribonucleotide + CO2 + diphosphate = quinolinate + 5-phospho-alpha-D-ribose 1-diphosphate + 2 H(+) [RHEA:12733]

Sub-pathway: deamido-NAD(+) from nicotinate D-ribonucleotide
Step 1 of 1: nicotinate-nucleotide adenylyltransferase (EC 2.7.7.18). Genes: nadD (RxyAA322_08340, A0A510HG95)
  nicotinate beta-D-ribonucleotide + ATP + H(+) = deamido-NAD(+) + diphosphate [RHEA:22860]

Sub-pathway: NAD(+) from deamido-NAD(+) (L-Gln route)
Step 1 of 1: NAD(+) synthase (glutamine-hydrolyzing) (EC 6.3.5.1). Genes: nadE2 (RxyAA322_19190, A0A510HL62)
  deamido-NAD(+) + L-glutamine + ATP + H2O = L-glutamate + AMP + diphosphate + NAD(+) + H(+) [RHEA:24384]
